Nutrient uptake > nitrogen assimilation > nitrate uptake system > transcriptional repressor (NIGT)
Trifolium pratense, MapMan bin assignment (PLAZA 5.0)

Identifier: 25.1.2.3
Parent bin: Nutrient uptake > nitrogen assimilation > nitrate uptake system

Genes assigned to this bin (2):
- TPR.G18700
- TPR.G38347
